# Carotenoid biosynthesis - Chloracidobacterium thermophilum
KEGG pathway ctm00906
Organism: Chloracidobacterium thermophilum (Prokaryotes > Bacteria > Acidobacteriota > Chloracidobacterium)
Projected from a reference pathway through KEGG orthologs, so not all of it need apply to this organism.
Class: Metabolism > Metabolism of terpenoids and polyketides

[Lycopene biosynthesis, geranylgeranyl-PP => lycopene (module M00097, partly present)]
Step 1: Geranylgeranyl diphosphate => Prephytoene diphosphate. 2 Geranylgeranyl diphosphate <=> Diphosphate + Prephytoene diphosphate (R02065, EC 2.5.1.32). Catalysed by 15-cis-phytoene synthase: Cabther_A1235, Cabther_B0735.
Step 2: Prephytoene diphosphate => 15-cis-Phytoene. Prephytoene diphosphate <=> Diphosphate + 15-cis-Phytoene (R04218, EC 2.5.1.32). Catalysed by 15-cis-phytoene synthase: Cabther_A1235, Cabther_B0735.
Step 3: 15-cis-Phytoene => 15,9'-dicis-Phytofluene. 15-cis-Phytoene + Plastoquinone <=> 15,9'-dicis-Phytofluene + Plastoquinol (R09653, EC 1.3.5.5). Catalysed by 15-cis-phytoene desaturase: Cabther_A2116, Cabther_A0039, Cabther_A0268.
Step 4: 15,9'-dicis-Phytofluene => 9,15,9'-tricis-zeta-Carotene. 15,9'-dicis-Phytofluene + Plastoquinone <=> 9,15,9'-tricis-zeta-Carotene + Plastoquinol (R09654, EC 1.3.5.5). Catalysed by 15-cis-phytoene desaturase: Cabther_A2116, Cabther_A0039, Cabther_A0268.
Step 5: 9,15,9'-tricis-zeta-Carotene => 9,9'-dicis-zeta-Carotene. Reaction R09655. No gene is listed for this step.
Step 6: 9,9'-dicis-zeta-Carotene => 7,9,9'-tricis-Neurosporene. Reaction R09656. No gene is listed for this step.
Step 7: 7,9,9'-tricis-Neurosporene => 7,9,7',9'-tetracis-Lycopene. Reaction R09658. No gene is listed for this step.
Step 8: 7,9,7',9'-tetracis-Lycopene <=> Lycopene (R07512, EC 5.2.1.13). Catalysed by prolycopene isomerase: Cabther_A0090.
Step 9: From the product of step 2: 15-cis-Phytoene => all-trans-Phytofluene. Reaction R09692. No gene is listed for this step.
Step 10: all-trans-Phytofluene => all-trans-zeta-Carotene. all-trans-Phytofluene + Acceptor <=> all-trans-zeta-Carotene + Reduced acceptor (R04787, EC 1.3.5.5). Catalysed by 15-cis-phytoene desaturase: Cabther_A2116, Cabther_A0039, Cabther_A0268.
Step 11: all-trans-zeta-Carotene => all-trans-Neurosporene. Reaction R04798. No gene is listed for this step.
Step 12: all-trans-Neurosporene => Lycopene. Reaction R04800. No gene is listed for this step.

[Zeaxanthin biosynthesis, lycopene => beta-carotene => zeaxanthin (module M01045, partly present)]
Step 1: Lycopene <=> gamma-Carotene (R05341, EC 5.5.1.19). Catalysed by lycopene cyclase CruA: Cabther_A1223.
Step 2: gamma-Carotene <=> beta-Carotene (R03824, EC 5.5.1.19). Catalysed by lycopene cyclase CruA: Cabther_A1223.
Step 3: beta-Carotene => beta-Cryptoxanthin. Reaction R07558. No gene is listed for this step.
Step 4: beta-Cryptoxanthin => Zeaxanthin. Reaction R07559. No gene is listed for this step.

[Further reactions]
* Lycopene => 1-Hydroxy-1,2-dihydrolycopene. Lycopene + H2O <=> 1-Hydroxy-1,2-dihydrolycopene (R07519, EC 4.2.1.131). Catalysed by carotenoid 1,2-hydratase: Cabther_A0575.
* Anhydrorhodovibrin => Rhodovibrin. Anhydrorhodovibrin + H2O <=> Rhodovibrin (R07522, EC 4.2.1.131). Catalysed by carotenoid 1,2-hydratase: Cabther_A0575.
* 4,4'-Diaponeurosporen-4-al => 4,4'-Diaponeurosporenic acid. 4,4'-Diaponeurosporen-4-al + Reduced acceptor + Oxygen <=> 4,4'-Diaponeurosporenic acid + Acceptor + H2O (R09728, EC 1.2.99.-). Catalysed by diapolycopene oxygenase: Cabther_A1900.
* gamma-Carotene => 1'-Hydroxy-gamma-carotene. gamma-Carotene + H2O <=> 1'-Hydroxy-gamma-carotene (R07516, EC 4.2.1.131). Catalysed by carotenoid 1,2-hydratase: Cabther_A0575.
* Prephytoene diphosphate => 15-cis-Phytoene. Prephytoene diphosphate <=> all-trans-Phytoene + Diphosphate (R07270, EC 2.5.1.32). Catalysed by 15-cis-phytoene synthase: Cabther_A1235, Cabther_B0735.
* 15-cis-Phytoene => all-trans-Phytofluene. all-trans-Phytoene + Acceptor <=> all-trans-Phytofluene + Reduced acceptor (R04786, EC 1.3.5.5). Catalysed by 15-cis-phytoene desaturase: Cabther_A2116, Cabther_A0039, Cabther_A0268.
* all-trans-Neurosporene => Chloroxanthin. all-trans-Neurosporene + H2O <=> Chloroxanthin (R07532, EC 4.2.1.131). Catalysed by carotenoid 1,2-hydratase: Cabther_A0575.
* Spheroidene => Hydroxyspheroidene. Spheroidene + H2O <=> Hydroxyspheroidene (R07536, EC 4.2.1.131). Catalysed by carotenoid 1,2-hydratase: Cabther_A0575.
* Spheroidenone => Hydroxyspheroidenone. Spheroidenone + H2O <=> Hydroxyspheroidenone (R07539, EC 4.2.1.131). Catalysed by carotenoid 1,2-hydratase: Cabther_A0575.
* 3,4-Dihydroanhydrorhodovibrin => 3',4'-Dihydrorhodovibrin. 3,4-Dihydroanhydrorhodovibrin + H2O <=> 3',4'-Dihydrorhodovibrin (R07528, EC 4.2.1.131). Catalysed by carotenoid 1,2-hydratase: Cabther_A0575.
* 4,4'-Diaponeurosporene => 4,4'-Diaponeurosporenic acid. 4,4'-Diaponeurosporene + 3 Reduced acceptor + 3 Oxygen <=> 4,4'-Diaponeurosporenic acid + 3 Acceptor + 4 H2O (R07654). Catalysed by diapolycopene oxygenase: Cabther_A1900.
* 4,4'-Diapolycopene => 4,4'-Diapolycopenedial. 4,4'-Diapolycopene + 4 Reduced acceptor + 4 Oxygen <=> 4,4'-Diapolycopenedial + 4 Acceptor + 6 H2O (R09671, EC 1.14.99.44). Catalysed by diapolycopene oxygenase: Cabther_A1900.
* Chlorobactene => Hydroxychlorobactene. Chlorobactene + H2O <=> Hydroxychlorobactene (R07543, EC 4.2.1.131). Catalysed by carotenoid 1,2-hydratase: Cabther_A0575.
